Urate degradation in Zhengella mangrovi

Class: Purine metabolism. Proteins placed by automatic annotation (unreviewed entries).

Other members. Genes: CSC94_14020 (A0A2G1QLM7)
